Organism: Rattus norvegicus (translated from human by orthology)

Regulation collected from pathway and interaction resources:
Thbs1 inhibits [this gene product] [HPRD, IntAct, Lit-BM-17, SPIKE, Wang; PMID 11773026, 19542224, 18042364, 18226512]
Fbln1 inhibits [this gene product] [BioGRID, HINT, HPRD, Lit-BM-17, SPIKE, Wang; PMID 1400330, 21988832, 16713569]
Hgf (Hepatocyte growth factor) activates [this gene product] [HPRD, Lit-BM-17, Wang; PMID 15717924, 25241761, 8780385]
Tnc inhibits [this gene product] [HINT, HPRD, Lit-BM-17, Wang; PMID 20708078, 21349332, 7499434]
A0A8I5Y5L2 activates [this gene product] [Lit-BM-17, Wang; PMID 19738201]
Ccn2 (CCN family member 2) activates [this gene product] [IntAct, Lit-BM-17, SPIKE, Wang; PMID 16457822]
Csnk2a1 (Casein kinase II subunit alpha) acts on [this gene product] [Lit-BM-17, PhosphoSite; PMID 19738201]
Cxcl12 activates [this gene product] [HPRD, Wang; PMID 11023498]
Diaph1 (Protein diaphanous homolog 1) activates [this gene product] [Lit-BM-17, Wang; PMID 19738201]
Dlk1 (Protein delta homolog 1) activates [this gene product] [SIGNOR; PMID 20457810]
Fgg (Fibrinogen gamma chain) inhibits [this gene product] [SIGNOR; PMID 2243140]
Gsn activates [this gene product] [BioGRID, HPRD, Wang; PMID 6092370]
Ilk activates [this gene product] [Lit-BM-17, Wang; PMID 19738201]
Nfia acts on [this gene product] [SPIKE; PMID 1404598]
Pax6 (Paired box protein Pax-6) activates [this gene product] [SPIKE; PMID 21540023]
Plg acts on [this gene product] [Cellinker; PMID 2413022]
Serpina5 inhibits [this gene product] [SIGNOR; PMID 24388360]
Vcan acts on [this gene product] [Cellinker; PMID 16045811]
Xrcc6 inhibits [this gene product] [Lit-BM-17, Wang; PMID 19738201]
Signalling regulators without a cited paper, each activates [this gene product]: A6JGS6, A6K1V7, Capn1, Capn2, Capns1, Ezr, Il18, Pfn1, Plau, Prkaca, Ptrh1, Rhoa, Sstr3, Tgfb1, Tgfb3, Thpo [Wang]
Signalling regulators without a cited paper, each inhibits [this gene product]: Cast, Dpp4, Il6, Ltk, Prkacb, Prkar1a, Prkar1b, Prkar2a, Prkar2b, Rplp1, Tgm1 [Wang]
Sp1 (Transcription factor Sp1) induces transcription of [this gene product] [DoRothEA-A, ExTRI, GEREDB, HTRI, HTRIdb, NTNU.Curated, PAZAR, RegNetwork, TRED, DoRothEA confidence A; PMID 10421838, 1404598, 15608673, 15908479, 16341057, 1845987, 2170405, 2542772, 7565693, 8803927, 9566920, 9671487]
Creb1 (Cyclic AMP-responsive element-binding protein 1) induces transcription of [this gene product] [DoRothEA-A, ExTRI, GEREDB, HTRI, HTRIdb, JASPAR, NTNU.Curated, PAZAR, RegNetwork, TRED, DoRothEA confidence A; PMID 12372774, 1320003, 1404598, 15608673, 15908479, 1845987, 2170405, 22357921, 2542772, 8648265, 8803927]
Jun (Transcription factor Jun) induces transcription of [this gene product] [ENCODE-distal, ExTRI, NTNU.Curated; PMID 10325245, 10421838, 11052809, 11896591, 21479385, 23744703, 24342046, 9756884]
Tbp induces transcription of [this gene product] [DoRothEA-A, HTRI, HTRIdb, IntAct, PAZAR, DoRothEA confidence A; PMID 1404598, 15608673, 1845987, 2170405, 2542772, 8803927]
Atf2 (Cyclic AMP-dependent transcription factor ATF-2) induces transcription of [this gene product] [ExTRI, HOCOMOCO, NTNU.Curated, RegNetwork, TRED, TRRUST, DoRothEA confidence A; PMID 10471826, 21479385, 8335091, 8703044, 9151819]
Rela activates (majority of sources) or inhibits [this gene product] [ExTRI, GEREDB, IntAct, ReMap, RegNetwork, TFactS, TRED, TRRUST, DoRothEA confidence A; PMID 10649441, 10867646, 12372417, 18064631, 22223884]
Egr1 induces transcription of [this gene product] [DoRothEA-A, ExTRI, HTRI, HTRIdb, PAZAR, RegNetwork, TFactS, TRED, TRRUST, DoRothEA confidence A; PMID 10783396, 15608673, 16138117, 9933644]
Myc (Myc proto-oncogene protein) represses transcription of [this gene product] [ENCODE-distal, ExTRI, NTNU.Curated, TFactS, DoRothEA confidence D; PMID 10421838, 11896591, 14519204, 8376401]
A0A0G2JSI8 induces transcription of [this gene product] [GOA, HTRIdb, TRRUST, DoRothEA confidence D; PMID 14521927, 21055159, 20610535]
Fos (Protein c-Fos) induces transcription of [this gene product] [ExTRI, GEREDB, NTNU.Curated, PAZAR, DoRothEA confidence D; PMID 10421838, 14611684, 24342046]
Nfkb1 activates (majority of sources) or inhibits [this gene product] [ExTRI, RegNetwork, TFactS, TRED, TRRUST, DoRothEA confidence A; PMID 10649441, 10867646, 22223884]
Smad2 (SMAD family member 2) induces transcription of [this gene product] [ExTRI, GEREDB, NTNU.Curated; PMID 15954899, 17481939, 19397700]
Smad3 (SMAD family member 3) induces transcription of [this gene product] [ExTRI, GEREDB, NTNU.Curated, TFactS; PMID 12207925, 15525600, 16469949]
Smad4 (SMAD family member 4) induces transcription of [this gene product] [ExTRI, GEREDB, NTNU.Curated; PMID 15525600, 17452626, 19516008]
Zeb1 (Zinc finger E-box-binding homeobox 1) induces transcription of [this gene product] [ExTRI, GEREDB, NTNU.Curated; PMID 17615296, 18381457, 21791114]
A0A0G2JTJ9 induces transcription of [this gene product] [ExTRI, ORegAnno, DoRothEA confidence D; PMID 21361876, 25609232]
Lef1 induces transcription of [this gene product] [ExTRI, GEREDB, NTNU.Curated; PMID 17452626, 23677615]
Nr3c1 induces transcription of [this gene product] [ExTRI, GEREDB, NTNU.Curated; PMID 16303956, 3611064]
Smad7 induces transcription of [this gene product] [ExTRI, NTNU.Curated; PMID 12207925, 19397700]
A0A8I6GKJ4 induces transcription of [this gene product] [ExTRI, NTNU.Curated; PMID 18508967]
A6JFJ9 represses transcription of [this gene product] [ExTRI, NTNU.Curated, TRRUST, DoRothEA confidence D; PMID 24407731]
A6K4S7 induces transcription of [this gene product] [ExTRI, NTNU.Curated; PMID 23752226]
Atf3 (Cyclic AMP-dependent transcription factor ATF-3) induces transcription of [this gene product] [ExTRI, GEREDB, NTNU.Curated; PMID 17952119]
Ctnnb1 induces transcription of [this gene product] [TFactS; PMID 10409747]
Ets1 induces transcription of [this gene product] [ExTRI, NTNU.Curated, ReMap, DoRothEA confidence D; PMID 22357921]
F7EW79 induces transcription of [this gene product] [GOA; PMID 11533658]
Klf8 represses transcription of [this gene product] [TRRUST, DoRothEA confidence D; PMID 20728449]
Parp1 (Poly [ADP-ribose] polymerase 1) regulates transcription of [this gene product] [TRRUST; PMID 22223884]
Pgr induces transcription of [this gene product] [ExTRI, NTNU.Curated; PMID 14611684]
Runx2 induces transcription of [this gene product] [ExTRI, NTNU.Curated, ReMap, DoRothEA confidence D; PMID 19649655]
Sox5 (Transcription factor SOX-5) induces transcription of [this gene product] [ExTRI, NTNU.Curated; PMID 24607904]
Tcf21 induces transcription of [this gene product] [ExTRI, NTNU.Curated; PMID 17551956]
Tcf3 induces transcription of [this gene product] [ExTRI, NTNU.Curated; PMID 17551956]
Twist1 induces transcription of [this gene product] [SIGNOR, TRRUST, DoRothEA confidence D; PMID 20646316]
Twist2 (Twist-related protein 2) induces transcription of [this gene product] [TRRUST, DoRothEA confidence D; PMID 20646316]
Transcription factors without a cited paper, each regulates transcription of [this gene product]: Gata3 [IntAct, PAZAR, DoRothEA confidence A]
Binding partners, no direction known: A0A8I6A1G8 [BioGRID, DIP, HINT, HPRD, IntAct, Lit-BM-17; PMID 11829448, 21368175, 20080707, 11278623, 22442151, 33961781, 11686302, 19738201]; A0A8I6A553 [HPRD, SPIKE; PMID 8756760, 16713569]; A6IB94 [HPRD, SPIKE; PMID 10848816, 16713569]; Actn4 [Lit-BM-17, Wang; PMID 19738201]; Col1a1 [DIP, HINT, HPRD, IntAct; PMID 20541508, 19251642, 23653354, 8468356, 25290767]; Col7a1 [BioGRID, HINT, HPRD; PMID 7963647, 9169408]; Dcn [HPRD, IntAct; PMID 1468447, 1747115]; Faslg [BioGRID, HPRD, Lit-BM-17; PMID 11276204, 25241761]; [this gene product] [DIP, HINT, IntAct, Lit-BM-17; PMID 17914904, 19826086, 20541508, 17535921, 18713862, 19251642, 21840989, 23238252, 23653354, 27578887, 28820240, 29526433, 18042364, 19931242, 19285555]; Fyn [DOMINO, Lit-BM-17; PMID 17130124]; Igfbp3 [BioGRID, HINT, HPRD, Lit-BM-17; PMID 12127836, 11344214]; Lox [IntAct, Lit-BM-17; PMID 30082873, 15843371, 21690299]; Matn2 [HPRD, SPIKE; PMID 12180907, 16713569]; Mmp2 [HINT, Lit-BM-17; PMID 20932906, 33961781]; Scgb1a1 [HPRD, IntAct, Lit-BM-17, SPIKE; PMID 10470078, 18243143]; Tln1 [Lit-BM-17, Wang; PMID 19738201]; Vcl [Lit-BM-17, Wang; PMID 19738201]; Vhl [BioGRID, HPRD, SPIKE; PMID 9651579, 18323857]; Zyx [Lit-BM-17, Wang; PMID 19738201]

Target: Fn1
Identifier: A0A096P6L8